Pyridoxal 5'-phosphate salvage in Mycobacterium [tuberculosis] TKK-01-0051

Class: Cofactor metabolism. Proteins placed by automatic annotation (unreviewed entries).

Sub-pathway: pyridoxal 5'-phosphate from pyridoxine 5'-phosphate
Step 1 of 1: pyridoxal 5'-phosphate synthase (EC 1.4.3.5). Genes: pdxH (K875_04933, A0A051TR17)
  pyridoxine 5'-phosphate + O2 = pyridoxal 5'-phosphate + H2O2 [RHEA:15149]
  pyridoxamine 5'-phosphate + O2 + H2O = pyridoxal 5'-phosphate + H2O2 + NH4(+) [RHEA:15817]
